Dimethylallyl diphosphate biosynthesis in Herbiconiux flava

Class: Isoprenoid biosynthesis. Proteins placed by automatic annotation (unreviewed entries).

Sub-pathway: dimethylallyl diphosphate from (2E)-4-hydroxy-3-methylbutenyl diphosphate
Step 1 of 1: 4-hydroxy-3-methylbut-2-enyl diphosphate reductase (EC 1.17.7.4). Genes: ispH (BJ984_003027, A0A852SSL2)
  dimethylallyl diphosphate + 2 oxidized [2Fe-2S]-[ferredoxin] + H2O = (2E)-4-hydroxy-3-methylbut-2-enyl diphosphate + 2 reduced [2Fe-2S]-[ferredoxin] + 2 H(+) [RHEA:24825]
  isopentenyl diphosphate + 2 oxidized [2Fe-2S]-[ferredoxin] + H2O = (2E)-4-hydroxy-3-methylbut-2-enyl diphosphate + 2 reduced [2Fe-2S]-[ferredoxin] + 2 H(+) [RHEA:24488]

Sub-pathway: dimethylallyl diphosphate from isopentenyl diphosphate
Step 1 of 1: isopentenyl-diphosphate Delta-isomerase (EC 5.3.3.2). Genes: idi (BJ984_000704, A0A852SAZ4)
  isopentenyl diphosphate = dimethylallyl diphosphate [RHEA:23284]
